Pantothenate and CoA biosynthesis - Staphylococcus saccharolyticus
KEGG pathway ssac00770
Organism: Staphylococcus saccharolyticus (Prokaryotes > Bacteria > Bacilli > Staphylococcus)
Derived from the reference map by orthology, which does not show that the pathway is active here.
Class: Metabolism > Metabolism of cofactors and vitamins

## Pantothenate biosynthesis, valine/L-aspartate => pantothenate (module M00119, complete in this genome)
(1) L-Valine <=> 3-Methyl-2-oxobutanoic acid. L-Valine + 2-Oxoglutarate <=> 3-Methyl-2-oxobutanoic acid + L-Glutamate (R01214, EC 2.6.1.42). Catalysed by branched-chain amino acid aminotransferase: I6I31_05530.
(2) 3-Methyl-2-oxobutanoic acid => 2-Dehydropantoate. 5,10-Methylenetetrahydrofolate + 3-Methyl-2-oxobutanoic acid + H2O <=> Tetrahydrofolate + 2-Dehydropantoate (R01226, EC 2.1.2.11). Catalysed by 3-methyl-2-oxobutanoate hydroxymethyltransferase: panB (I6I31_02710).
(3) 2-Dehydropantoate <=> (R)-Pantoate. (R)-Pantoate + NADP+ <=> 2-Dehydropantoate + NADPH + H+ (R02472, EC 1.1.1.169). Catalysed by 2-dehydropantoate 2-reductase: I6I31_02715.
(4) New starting compound: L-Aspartate => beta-Alanine. L-Aspartate <=> beta-Alanine + CO2 (R00489, EC 4.1.1.11). Catalysed by aspartate 1-decarboxylase: I6I31_02700.
(5) (R)-Pantoate + beta-Alanine => Pantothenate. ATP + (R)-Pantoate + beta-Alanine <=> AMP + Diphosphate + Pantothenate (R02473, EC 6.3.2.1). Catalysed by pantoate--beta-alanine ligase: I6I31_02705.

## Coenzyme A biosynthesis, pantothenate => CoA (module M00120, complete in this genome)
(1) Pantothenate => D-4'-Phosphopantothenate. ATP + Pantothenate <=> ADP + D-4'-Phosphopantothenate (R03018, EC 2.7.1.33). Catalysed by type II pantothenate kinase: coaW (I6I31_00685).
(2) D-4'-Phosphopantothenate => (R)-4'-Phosphopantothenoyl-L-cysteine. CTP + D-4'-Phosphopantothenate + L-Cysteine <=> CMP + Diphosphate + (R)-4'-Phosphopantothenoyl-L-cysteine (R04231, EC 6.3.2.5). Catalysed by phosphopantothenoylcysteine decarboxylase / phosphopantothenate---cysteine ligase: coaBC (I6I31_08165).
(3) (R)-4'-Phosphopantothenoyl-L-cysteine => Pantetheine 4'-phosphate. (R)-4'-Phosphopantothenoyl-L-cysteine <=> Pantetheine 4'-phosphate + CO2 (R03269, EC 4.1.1.36). Catalysed by phosphopantothenoylcysteine decarboxylase / phosphopantothenate---cysteine ligase: coaBC.
(4) Pantetheine 4'-phosphate <=> Dephospho-CoA. ATP + Pantetheine 4'-phosphate <=> Diphosphate + Dephospho-CoA (R03035, EC 2.7.7.3). Catalysed by pantetheine-phosphate adenylyltransferase: coaD (I6I31_07855).
(5) Dephospho-CoA => CoA. ATP + Dephospho-CoA <=> ADP + CoA (R00130, EC 2.7.1.24). Catalysed by dephospho-CoA kinase: I6I31_10420.

## Further reactions
  3-Aminopropanal => beta-Alanine. 3-Aminopropanal + NAD+ + H2O <=> beta-Alanine + NADH + H+ (R00904, EC 1.2.1.3). Catalysed by aldehyde dehydrogenase (NAD+): I6I31_00645, I6I31_02355.
  CoA + Apo-[acyl-carrier protein] => Acyl-carrier protein + Adenosine 3',5'-bisphosphate. CoA + Apo-[acyl-carrier protein] <=> Adenosine 3',5'-bisphosphate + Acyl-carrier protein (R01625, EC 2.7.8.7). Catalysed by holo-[acyl-carrier protein] synthase: I6I31_00425.
  Pyruvate => (S)-2-Acetolactate. (S)-2-Acetolactate + CO2 <=> 2 Pyruvate (R00226, EC 2.2.1.6). Catalysed by acetolactate synthase I/II/III large subunit: alsS (I6I31_02725); acetolactate synthase I/III small subunit: I6I31_00320.
  Pantetheine => Pantetheine 4'-phosphate. ATP + Pantetheine <=> ADP + Pantetheine 4'-phosphate (R02971, EC 2.7.1.33). Catalysed by type II pantothenate kinase: coaW.
  N-((R)-Pantothenoyl)-L-cysteine => (R)-4'-Phosphopantothenoyl-L-cysteine. ATP + N-((R)-Pantothenoyl)-L-cysteine <=> ADP + (R)-4'-Phosphopantothenoyl-L-cysteine (R04391, EC 2.7.1.33). Catalysed by type II pantothenate kinase: coaW.

## Modules complete in this genome
  Pantothenate biosynthesis, valine/L-aspartate => pantothenate (M00119)
  Coenzyme A biosynthesis, pantothenate => CoA (M00120)
